D-ribose 5-phosphate biosynthesis in Archaeoglobus profundus DSM 5631

Class: Carbohydrate biosynthesis. Proteins placed by automatic annotation (unreviewed entries).

Member: 3-hexulose-6-phosphate synthase (EC 4.1.2.43); 5,6,7,8-tetrahydromethanopterin hydro-lyase (EC 4.2.1.147). Genes: fae-hps (Arcpr_1052, D2RDB7)
  D-ribulose 5-phosphate + formaldehyde = D-arabino-hex-3-ulose 6-phosphate [RHEA:25201]
  5,6,7,8-tetrahydromethanopterin + formaldehyde = 5,10-methylenetetrahydromethanopterin + H2O [RHEA:24678]
